MapMan bin: Chromatin organisation > post-translational histone modification > PRC1 bifunctional histone ubiquitination and methylation reader complex > associated factors > methylation reader (Alfin)
Species: Trifolium pratense
Database: MapMan bin assignment (PLAZA 5.0)
Identifier: 12.3.6.2.2
Parent bin: Chromatin organisation > post-translational histone modification > PRC1 bifunctional histone ubiquitination and methylation reader complex > associated factors

Genes assigned to this bin (12):
TPR.G34326, TPR.G6527, TPR.G8409, TPR.G34302, TPR.G38856, TPR.G5793, TPR.G5992, TPR.G16479, TPR.G32515, TPR.G16462, TPR.G31548, TPR.G32485
